D-glucarate degradation in Halomonas chromatireducens

Class: Carbohydrate acid metabolism. Proteins placed by automatic annotation (unreviewed entries).

Sub-pathway: 2,5-dioxopentanoate from D-glucarate
Step 2 of 2: 5-dehydro-4-deoxyglucarate dehydratase (EC 4.2.1.41). Genes: LOKO_00798 (A0A0X8HC20)
  5-dehydro-4-deoxy-D-glucarate + H(+) = 2,5-dioxopentanoate + CO2 + H2O [RHEA:24608]
